# Adenylate cyclase type 2 (Ac76E, UniProt Q8MRK9)

Organism: Drosophila melanogaster
EC: 4.6.1.1

## Function
Catalyzes the formation of the signaling molecule cAMP in response to G-protein signaling.